MapMan bin: Vesicle trafficking > post-Golgi trafficking > vesicle tethering > RAB-GTPase activation > RAB-GTPase-activating protein (RAB-GAP)
Species: Coffea canephora
Database: MapMan bin assignment (PLAZA 5.0)
Identifier: 22.3.4.2.1
Parent bin: Vesicle trafficking > post-Golgi trafficking > vesicle tethering > RAB-GTPase activation

Genes assigned to this bin (15):
- Cc06_g08430
- Cc03_g11850
- Cc03_g07990
- Cc06_g08140
- Cc09_g02300
- Cc01_g18100
- Cc02_g35740
- Cc06_g03380
- Cc00_g10750
- Cc05_g11090
- Cc03_g12480
- Cc02_g01050
- Cc05_g13350
- Cc08_g16720
- Cc00_g04680
